Glycogen biosynthesis in Ophiocordyceps sinensis

Class: Glycan biosynthesis. Proteins placed by automatic annotation (unreviewed entries).

Member: glycogen(starch) synthase (EC 2.4.1.11). Genes: G6O67_000221 (A0A8H4PYI6)
  [(1->4)-alpha-D-glucosyl](n) + UDP-alpha-D-glucose = [(1->4)-alpha-D-glucosyl](n+1) + UDP + H(+) [RHEA:18549]
Other members. Genes: G6O67_003710 (A0A8H4PSC3)
